Arginine and proline metabolism - Salinirubellus salinus
KEGG pathway ssai00330
Organism: Salinirubellus salinus (Prokaryotes > Archaea > Methanobacteriota > Salinirubellus)
Projected from a reference pathway through KEGG orthologs, so not all of it need apply to this organism.
Class: Metabolism > Amino acid metabolism

Polyamine biosynthesis, arginine => agmatine => putrescine => spermidine (module M00133, partly present):
Step 1: L-Arginine => Agmatine. L-Arginine <=> Agmatine + CO2 (R00566, EC 4.1.1.19). Catalysed by arginine decarboxylase: N0B31_12315.
Step 2: Agmatine => Putrescine. Agmatine + H2O <=> Putrescine + Urea (R01157, EC 3.5.3.11). Catalysed by agmatinase: speB (N0B31_04075).
Step 3: New starting compound: S-Adenosyl-L-methionine => S-Adenosylmethioninamine. Reaction R00178. No gene is listed for this step.
Step 4: S-Adenosylmethioninamine + Putrescine => Spermidine. Reaction R01920. No gene is listed for this step.

Further reactions:
N4-Acetylaminobutanal => 4-Acetamidobutanoate. N4-Acetylaminobutanal + NAD+ + H2O <=> 4-Acetamidobutanoate + NADH + H+ (R05050, EC 1.2.1.3). Catalysed by aldehyde dehydrogenase (NAD+): N0B31_10970, N0B31_11960.
L-Arginine => L-Ornithine. L-Arginine + H2O <=> L-Ornithine + Urea (R00551, EC 3.5.3.1). Catalysed by arginase: rocF (N0B31_07630).
4-Guanidinobutanamide => 4-Guanidinobutanoate. 4-Guanidinobutanamide + H2O <=> 4-Guanidinobutanoate + Ammonia (R03180, EC 3.5.1.4). Catalysed by amidase: N0B31_20385.
4-Aminobutyraldehyde => 4-Aminobutanoate. 4-Aminobutyraldehyde + NADP+ + H2O <=> 4-Aminobutanoate + NADPH + H+ (R01986, EC 1.2.1.3). Catalysed by aldehyde dehydrogenase (NAD+): N0B31_10970, N0B31_11960.
4-Aminobutyraldehyde => 4-Aminobutanoate. 4-Aminobutyraldehyde + NAD+ + H2O <=> 4-Aminobutanoate + NADH + H+ (R02549, EC 1.2.1.3). Catalysed by aldehyde dehydrogenase (NAD+): N0B31_10970, N0B31_11960.
Creatinine <=> Creatine. Creatinine + H2O <=> Creatine (R01884, EC 3.5.2.10). Catalysed by creatinine amidohydrolase: N0B31_09495, N0B31_15285.
N-Methylhydantoin <=> N-Carbamoylsarcosine. ATP + N-Methylhydantoin + 2 H2O <=> ADP + Orthophosphate + N-Carbamoylsarcosine (R03187, EC 3.5.2.14). Catalysed by N-methylhydantoinase A: N0B31_05885, N0B31_11190, N0B31_20195; N-methylhydantoinase B: N0B31_05890, N0B31_11185.
L-erythro-4-Hydroxyglutamate => (4R)-4-Hydroxy-2-oxoglutarate. L-erythro-4-Hydroxyglutamate + 2-Oxoglutarate <=> (4R)-4-Hydroxy-2-oxoglutarate + L-Glutamate (R05052, EC 2.6.1.1). Catalysed by aspartate aminotransferase: N0B31_01060, N0B31_02910.

Other genes on the map:
N0B31_09205: TIGR00300 family protein [K28013; EC 4.3.1.12]
